Lipoate biosynthesis in Roseimicrobium ORNL1

Genome GCF_011044495.1 (Verrucomicrobiota); 2 of 3 orthologous groups present.

- LipA, Lipoate synthase (COG0320; EC 2.8.1.8): G5S37_RS12010 (WP_165204112.1, 299 aa)
- LplA, Lipoate-protein ligase A (COG0095; EC 6.3.1.20): G5S37_RS09520 (WP_165203092.1, 244 aa)
Not found in this genome: LipB (COG0321)
